N(7)-methylguanine-tRNA biosynthesis in Polynucleobacter wuianus

Class: tRNA modification. Proteins placed by automatic annotation (unreviewed entries).

Member: tRNA (guanine(46)-N(7))-methyltransferase (EC 2.1.1.33). Genes: trmB (A8O14_01400, A0A191UI31)
  guanosine(46) in tRNA + S-adenosyl-L-methionine = N(7)-methylguanosine(46) in tRNA + S-adenosyl-L-homocysteine [RHEA:42708]
